Monobactam biosynthesis - Dokdonella aquatica MW10
KEGG pathway daqt00261
Organism: Dokdonella aquatica MW10 (Prokaryotes > Bacteria > other Gammaproteobacteria > Lysobacterales)
Genes are placed on KEGG's reference pathway by orthology. The organism may not use every step.
Only part of this genome's gene assignments is listed here.
Class: Metabolism > Biosynthesis of other secondary metabolites

Monobactams are beta-lactam antibiotics containing a monocyclic beta-lactam nucleus, which is structurally different from penicillin and cephalosporin core structures with another fused ring. This diagram shows biosynthesis of nocardicin A, a naturally occurring monobactam, via the pentapeptide formed by condensation of L-4-hydroxyphenylglycine (L-pHPG), L-arginine and L-serine. Other naturally occurring monobactams are also shown but the biosynthetic pathway is not yet fully characterized. Sulfazecin and other 3-aminomonobactamic acid derivatives are derived from serine or threonine, and tabtoxinine-beta-lactam is a phytotoxin. Aztreonam, a synthetic monobactam originally isolated as SQ 26,180 from Chromobacterium violaceum, is the first clinically used monobactam.

Reactions:
* Sulfate => Adenylyl sulfate. ATP + Sulfate <=> Diphosphate + Adenylyl sulfate (R00529, EC 2.7.7.4). Catalysed by sulfate adenylyltransferase subunit 2: cysD (ACQQ2N_17660).
